Carbohydrate-active enzymes of one genome, by CAZy family (locus or protein name [GenBank protein]).
Glycoside Hydrolases (GH) in 31 proteins; GlycosylTransferases (GT) in 70 proteins; Polysaccharide Lyases (PL) in 1 proteins; Carbohydrate Esterases (CE) in 4 proteins; Carbohydrate-Binding Modules (CBM) in 7 proteins

GH3 (1): ACT2BZ_15920 [YCG47925.1]
GH5 (1): ACT2BZ_12755 [YCG47346.1]
GH13 (2): ACT2BZ_10405 (BglA) [YCG51369.1]; ACT2BZ_14015 (BglA) [YCG47576.1]
GH16 (1): ACT2BZ_22930 [YCG49232.1]
GH23 (5): ACT2BZ_14745 [YCG51792.1]; ACT2BZ_23095 [YCG49264.1]; ACT2BZ_15040 [YCG51797.1]; ACT2BZ_06545 [YCG50638.1]; ACT2BZ_23430 [YCG49329.1]
GH25 (3): ACT2BZ_23150 [YCG51873.1]; ACT2BZ_18220 [YCG48351.1]; ACT2BZ_13560 [YCG51779.1]
GH32 (1): ACT2BZ_02370 [YCG49871.1]
GH36 (1): ACT2BZ_00020 [YCG49434.1]
GH42 (3): ACT2BZ_23965 [YCG49430.1]; ACT2BZ_16850 (fragment) [YCG48099.1]; ACT2BZ_16845 (fragment) [YCG48098.1]
GH43+CBM91 (1): ACT2BZ_10440 [YCG51376.1]
GH102 (1): ACT2BZ_07115 (MltA) [YCG50745.1]
GH103 (4): ACT2BZ_01620 [YCG49731.1]; ACT2BZ_11070 [YCG51494.1]; ACT2BZ_23155 [YCG49275.1]; ACT2BZ_06735 [YCG50673.1]
GHnc (3): ACT2BZ_15360 (MltG) [YCG47825.1]; ACT2BZ_19365 [YCG48564.1]; ACT2BZ_22950 [YCG49236.1]
GT1 (5): ACT2BZ_16525 [YCG48039.1]; ACT2BZ_03985 [YCG50164.1]; ACT2BZ_23945 [YCG49426.1]; ACT2BZ_04015 [YCG50169.1]; ACT2BZ_16505 [YCG48035.1]
GT2 (22): ACT2BZ_16400 [YCG48015.1]; ACT2BZ_07985 [YCG50909.1]; ACT2BZ_14955 [YCG47749.1]; ACT2BZ_09145 [YCG51129.1]; ACT2BZ_12440 [YCG47294.1]; ACT2BZ_14990 [YCG47756.1]; ACT2BZ_07195 [YCG50761.1]; ACT2BZ_11995 [YCG51666.1]; ACT2BZ_09030 [YCG51106.1]; ACT2BZ_15855 [YCG47914.1]; ACT2BZ_23835 [YCG49405.1]; ACT2BZ_12435 [YCG47293.1]; ACT2BZ_09925 [YCG51280.1]; ACT2BZ_22945 [YCG49235.1]; ACT2BZ_23285 [YCG49300.1]; ACT2BZ_07720 [YCG50860.1]; ACT2BZ_13920 (fragment) [YCG47557.1]; ACT2BZ_07470 [YCG50812.1]; ACT2BZ_22925 [YCG49231.1]; ACT2BZ_15795 [YCG47904.1]; ACT2BZ_22980 [YCG49242.1]; ACT2BZ_15975 [YCG47934.1]
GT2+GT2 (1): ACT2BZ_13880 [YCG47549.1]
GT2+GT4 (1): ACT2BZ_04070 [YCG50178.1]
GT4 (13): ACT2BZ_17605 [YCG48238.1]; ACT2BZ_16520 [YCG48038.1]; ACT2BZ_04775 [YCG50311.1]; ACT2BZ_15960 [YCG47931.1]; ACT2BZ_06825 [YCG50691.1]; ACT2BZ_14945 [YCG51795.1]; ACT2BZ_12740 [YCG47343.1]; ACT2BZ_00465 [YCG51880.1]; ACT2BZ_13085 [YCG47405.1]; ACT2BZ_02360 [YCG49869.1]; ACT2BZ_15950 [YCG47929.1]; ACT2BZ_16515 [YCG48037.1]; ACT2BZ_15840 (fragment) [YCG47911.1]
GT5 (1): ACT2BZ_14000 (GlgA) [YCG47573.1]
GT8 (1): ACT2BZ_19610 [YCG48609.1]
GT17 (1): ACT2BZ_15990 (fragment) [YCG47937.1]
GT19 (1): ACT2BZ_19545 (LpxB) [YCG48597.1]
GT25 (6): ACT2BZ_01720 (fragment) [YCG49749.1]; ACT2BZ_18460 [YCG48393.1]; ACT2BZ_14040 [YCG47581.1]; ACT2BZ_19180 [YCG48530.1]; ACT2BZ_12395 [YCG47285.1]; ACT2BZ_15605 (fragment) [YCG51801.1]
GT26 (1): ACT2BZ_12760 [YCG51765.1]
GT28 (1): ACT2BZ_23035 (MurG) [YCG49253.1]
GT30 (1): ACT2BZ_16340 (WaaA) [YCG48003.1]
GT32+GT62 (1): ACT2BZ_04065 [YCG50177.1]
GT35 (1): ACT2BZ_13985 [YCG47570.1]
GT51 (5): ACT2BZ_10535 [YCG51392.1]; ACT2BZ_06530 [YCG50635.1]; ACT2BZ_14285 [YCG47625.1]; ACT2BZ_23475 (PbpC) [YCG49338.1]; ACT2BZ_17785 [YCG48272.1]
GT84+GH189+GH94 (1): ACT2BZ_23550 [YCG49352.1]
GT90 (1): ACT2BZ_17435 (fragment) [YCG48206.1]
GT119 (1): ACT2BZ_23040 (FtsW) [YCG49254.1]
GTnc (3): ACT2BZ_15825 [YCG47909.1]; ACT2BZ_15600 [YCG47870.1]; ACT2BZ_13440 [YCG51776.1]
PL10 (1): ACT2BZ_12060 [YCG47223.1]
CE1 (1): ACT2BZ_12315 [YCG47271.1]
CE4 (1): ACT2BZ_02155 (PuuE) [YCG49830.1]
CE9 (1): ACT2BZ_09435 (NagA) [YCG51184.1]
CE11 (1): ACT2BZ_22995 (LpxC) [YCG49245.1]
CBM48+GH13 (2): ACT2BZ_13990 (GlgB) [YCG47571.1]; ACT2BZ_14010 (GlgX) [YCG47575.1]
CBM50 (3): ACT2BZ_01580 [YCG49723.1]; ACT2BZ_13490 [YCG47479.1]; ACT2BZ_15225 [YCG47799.1]
CBM50+CBM50 (1): ACT2BZ_20805 [YCG48839.1]

Name of this entry: Mesorhizobium sp. 10J20-29.